A KEGG organism pathway
Organism: Ascochyta rabiei (Eukaryotes > Fungi > Ascomycetes > Dothideomycetes)
The steps and any description are KEGG's general ones. This genome's genes are matched to them by orthology.

Interactions and regulation (reference wiring, genes placed by orthology)
  EKO05_0006555 [VAMP4] activates EKO05_0004384 [STX1B_2_3]/EKO05_0007627 [STX1B_2_3].
  EKO05_0006555 [VAMP4] activates the complex of EKO05_0011447 [STX16] + EKO05_0009992 [TLG1] + EKO05_0006295 [VTI1].
  EKO05_0004761 [YKT6] activates the complex of EKO05_0006295 [VTI1] + EKO05_0001292 [STX8]/EKO05_0003424 [VAM7].
  EKO05_0008654 [BET1]/EKO05_0010644 [BET1] activates the complex of EKO05_0008565 [SEC22] + EKO05_0000737 [GOSR2] + EKO05_0004192 [STX5].
  EKO05_0008565 [SEC22] activates EKO05_0001917 [SEC20].

Genes
  EKO05_0004384: uncharacterized protein [K08486]
  EKO05_0007627: uncharacterized protein [K08486]
  EKO05_0011447: t-SNARE affecting a late Golgi compartment protein 2 [K08489]
  EKO05_0004192: Integral membrane protein SED5 [K08490]
  EKO05_0006295: t-SNARE VTI1 [K08493]
  EKO05_0001711: protein transport protein gos1 [K08495]
  EKO05_0000737: protein transport protein bos1 [K08496]
  EKO05_0001917: Protein transport protein sec20 [K08497]
  EKO05_0009992: uncharacterized protein [K08499]
  EKO05_0001292: uncharacterized protein [K08501]
  EKO05_0003424: uncharacterized protein [K08502]
  EKO05_0008654: protein transport protein bet1 [K08504]
  EKO05_0010644: uncharacterized protein [K08504]
  EKO05_0006555: Vesicle membrane receptor protein (v-SNARE) [K08513]
  EKO05_0009377: uncharacterized protein [K08515]
  EKO05_0004761: palmitoyltransferase [K08516]
  EKO05_0008565: SNAP receptor [K08517]

This pathway is SNARE interactions in vesicular transport - Ascochyta rabiei.
KEGG pathway arab04130
Class: Genetic Information Processing > Folding, sorting and degradation
